N(7)-methylguanine-tRNA biosynthesis in [Clostridium] clostridioforme 90A6

Class: tRNA modification. Proteins placed by automatic annotation (unreviewed entries).

Member: tRNA (guanine(46)-N(7))-methyltransferase (EC 2.1.1.33). Genes: trmB (HMPREF1083_01294, R0BQT1)
  guanosine(46) in tRNA + S-adenosyl-L-methionine = N(7)-methylguanosine(46) in tRNA + S-adenosyl-L-homocysteine [RHEA:42708]
